# Biotin metabolism - Capsicum annuum (peppers)
KEGG pathway cann00780
Organism: Capsicum annuum (peppers) (Eukaryotes > Plants > Eudicots > Nightshade family)
Genes are placed on KEGG's reference pathway by orthology. The organism may not use every step.
Class: Metabolism > Metabolism of cofactors and vitamins

Biotin biosynthesis, pimeloyl-ACP/CoA => biotin (module M00123, complete in this genome)
Step 1: Pimeloyl-[acyl-carrier protein] => 8-Amino-7-oxononanoate. Pimeloyl-[acyl-carrier protein] + L-Alanine <=> 8-Amino-7-oxononanoate + Acyl-carrier protein + CO2 (R10124, EC 2.3.1.47). Catalysed by 8-amino-7-oxononanoate synthase: 107873374.
Step 2: New starting compound: Pimeloyl-CoA => 8-Amino-7-oxononanoate. Pimeloyl-CoA + L-Alanine <=> 8-Amino-7-oxononanoate + CoA + CO2 (R03210, EC 2.3.1.47). Catalysed by 8-amino-7-oxononanoate synthase: 107873374.
Step 3: 8-Amino-7-oxononanoate => 7,8-Diaminononanoate. S-Adenosyl-L-methionine + 8-Amino-7-oxononanoate <=> S-Adenosyl-4-methylthio-2-oxobutanoate + 7,8-Diaminononanoate (R03231, EC 2.6.1.62). Catalysed by bifunctional dethiobiotin synthetase / spermidine---8-amino-7-oxononanoate transaminase: 107877502.
Step 4: 7,8-Diaminononanoate => Dethiobiotin. ATP + 7,8-Diaminononanoate + CO2 <=> ADP + Orthophosphate + Dethiobiotin (R03182, EC 6.3.3.3). Catalysed by bifunctional dethiobiotin synthetase / spermidine---8-amino-7-oxononanoate transaminase: 107877502.
Step 5: Dethiobiotin => Biotin. Dethiobiotin + Sulfur donor + 2 S-Adenosyl-L-methionine + 2 e- + 2 H+ <=> Biotin + 2 L-Methionine + 2 5'-Deoxyadenosine (R01078, EC 2.8.1.6). Catalysed by biotin synthase: 107875734.

Pimeloyl-ACP biosynthesis, BioC-BioH pathway, malonyl-ACP => pimeloyl-ACP (module M00572, partly present)
Step 1: Malonyl-[acyl-carrier protein] => Malonyl-[acp] methyl ester. Reaction R09543. No gene is listed for this step.
Step 2: Malonyl-[acp] methyl ester => 3-Ketoglutaryl-[acp] methyl ester. Malonyl-[acp] methyl ester + Malonyl-[acyl-carrier protein] <=> 3-Ketoglutaryl-[acp] methyl ester + CO2 + Acyl-carrier protein (R10115, EC 2.3.1.179). Catalysed by 3-oxoacyl-[acyl-carrier-protein] synthase II: 107853744, 107861685, 107864098, 107864105, 107864113, 107859130, 107878191, 107873593, 107840885, 124892631.
Step 3: 3-Ketoglutaryl-[acp] methyl ester => 3-Hydroxyglutaryl-[acp] methyl ester. 3-Ketoglutaryl-[acp] methyl ester + NADPH + H+ <=> 3-Hydroxyglutaryl-[acp] methyl ester + NADP+ (R10116, EC 1.1.1.100). Catalysed by 3-oxoacyl-[acyl-carrier protein] reductase: 107875940, 107875941, 107875870, 107875809.
Step 4: 3-Hydroxyglutaryl-[acp] methyl ester => Enoylglutaryl-[acp] methyl ester. 3-Hydroxyglutaryl-[acp] methyl ester <=> Enoylglutaryl-[acp] methyl ester + H2O (R10117, EC 4.2.1.59). Catalysed by 3-hydroxyacyl-[acyl-carrier-protein] dehydratase: 107840026.
Step 5: Enoylglutaryl-[acp] methyl ester => Glutaryl-[acp] methyl ester. Enoylglutaryl-[acp] methyl ester + NADPH + H+ <=> Glutaryl-[acp] methyl ester + NADP+ (R10118, EC 1.3.1.10). Catalysed by enoyl-[acyl-carrier protein] reductase I: 107843945, 107873565.
Step 6: Glutaryl-[acp] methyl ester => 3-Ketopimeloyl-[acp] methyl ester. Glutaryl-[acp] methyl ester + Malonyl-[acyl-carrier protein] <=> 3-Ketopimeloyl-[acp] methyl ester + CO2 + Acyl-carrier protein (R10119, EC 2.3.1.179). Catalysed by 3-oxoacyl-[acyl-carrier-protein] synthase II: 107853744, 107861685, 107864098, 107864105, 107864113, 107859130, 107878191, 107873593, 107840885, 124892631.
Step 7: 3-Ketopimeloyl-[acp] methyl ester => 3-Hydroxypimeloyl-[acp] methyl ester. 3-Ketopimeloyl-[acp] methyl ester + NADPH + H+ <=> 3-Hydroxypimeloyl-[acp] methyl ester + NADP+ (R10120, EC 1.1.1.100). Catalysed by 3-oxoacyl-[acyl-carrier protein] reductase: 107875940, 107875941, 107875870, 107875809.
Step 8: 3-Hydroxypimeloyl-[acp] methyl ester => Enoylpimeloyl-[acp] methyl ester. 3-Hydroxypimeloyl-[acp] methyl ester <=> Enoylpimeloyl-[acp] methyl ester + H2O (R10121, EC 4.2.1.59). Catalysed by 3-hydroxyacyl-[acyl-carrier-protein] dehydratase: 107840026.
Step 9: Enoylpimeloyl-[acp] methyl ester => Pimeloyl-[acyl-carrier protein] methyl ester. Enoylpimeloyl-[acp] methyl ester + NADPH + H+ <=> Pimeloyl-[acyl-carrier protein] methyl ester + NADP+ (R10122, EC 1.3.1.10). Catalysed by enoyl-[acyl-carrier protein] reductase I: 107843945, 107873565.
Step 10: Pimeloyl-[acyl-carrier protein] methyl ester => Pimeloyl-[acyl-carrier protein]. Reaction R09725. No gene is listed for this step.

Further reactions
* 8-Amino-7-(carboxyamino)nonanoate => Dethiobiotin. 8-Amino-7-(carboxyamino)nonanoate + ATP <=> Dethiobiotin + ADP + Orthophosphate (R12934, EC 6.3.3.3). Catalysed by bifunctional dethiobiotin synthetase / spermidine---8-amino-7-oxononanoate transaminase: 107877502.
* 8-Amino-7-oxononanoate => 7,8-Diaminononanoate. Spermidine + 8-Amino-7-oxononanoate <=> N-(3-Aminopropyl)-4-aminobutanal + 7,8-Diaminononanoate (R13517, EC 2.6.1.127). Catalysed by bifunctional dethiobiotin synthetase / spermidine---8-amino-7-oxononanoate transaminase: 107877502.
* Biotin => Biotinyl-5'-AMP. ATP + Biotin <=> Diphosphate + Biotinyl-5'-AMP (R01074, EC 6.3.4.10, 6.3.4.11, 6.3.4.15, 6.3.4.9). Catalysed by biotin---protein ligase: 107866583, 107850582.
* Biotinyl-5'-AMP => Holo-[carboxylase]. Biotinyl-5'-AMP + Apo-[carboxylase] <=> AMP + Holo-[carboxylase] (R05145, EC 6.3.4.10, 6.3.4.11, 6.3.4.15, 6.3.4.9). Catalysed by biotin---protein ligase: 107866583, 107850582.

Modules complete in this genome
* Biotin biosynthesis, pimeloyl-ACP/CoA => biotin (M00123)
